Pathway: Pentose phosphate pathway - Methanococcus aeolicus
KEGG pathway mae00030
Organism: Methanococcus aeolicus (Prokaryotes > Archaea > Methanobacteriota > Methanococcus)
The steps and any description are KEGG's general ones. This genome's genes are matched to them by orthology.
Only part of this genome's gene assignments is listed here.
Class: Metabolism > Carbohydrate metabolism

Pentose phosphate pathway, non-oxidative phase, fructose-6P => ribose-5P (module M00007, complete in this genome)
Step 1: D-Fructose 6-phosphate + D-Glyceraldehyde 3-phosphate <=> D-Erythrose 4-phosphate + D-Xylulose 5-phosphate (R01067, EC 2.2.1.1). Catalysed by transketolase: Maeo_1503, Maeo_1505.
Step 2: D-Erythrose 4-phosphate + D-Fructose 6-phosphate <=> Sedoheptulose 7-phosphate + D-Glyceraldehyde 3-phosphate. Sedoheptulose 7-phosphate + D-Glyceraldehyde 3-phosphate <=> D-Erythrose 4-phosphate + D-Fructose 6-phosphate (R08575, EC 2.2.1.2). Catalysed by transaldolase: Maeo_0278.
Step 3: Sedoheptulose 7-phosphate + D-Glyceraldehyde 3-phosphate <=> D-Ribose 5-phosphate + D-Xylulose 5-phosphate (R01641, EC 2.2.1.1). Catalysed by transketolase: Maeo_1503, Maeo_1505.
Step 4: D-Xylulose 5-phosphate <=> D-Ribulose 5-phosphate. D-Ribulose 5-phosphate <=> D-Xylulose 5-phosphate (R01529, EC 5.1.3.1). Catalysed by ribulose-phosphate 3-epimerase: Maeo_1504.
Step 5: D-Ribulose 5-phosphate <=> D-Ribose 5-phosphate. D-Ribose 5-phosphate <=> D-Ribulose 5-phosphate (R01056, EC 5.3.1.6). Catalysed by ribose 5-phosphate isomerase A: Maeo_0737.

Pentose phosphate pathway, archaea, fructose-6P => ribose-5P (module M00580, complete in this genome)
Step 1: D-Fructose 6-phosphate <=> D-arabino-Hex-3-ulose 6-phosphate. D-arabino-Hex-3-ulose 6-phosphate <=> D-Fructose 6-phosphate (R05339, EC 5.3.1.27). Catalysed by 6-phospho-3-hexuloisomerase: Maeo_1163.
Step 2: D-arabino-Hex-3-ulose 6-phosphate <=> D-Ribulose 5-phosphate. D-Ribulose 5-phosphate + Formaldehyde <=> D-arabino-Hex-3-ulose 6-phosphate (R05338, EC 4.1.2.43). Catalysed by 3-hexulose-6-phosphate synthase: Maeo_1123; bifunctional enzyme Fae/Hps: Maeo_0614.
Step 3: D-Ribulose 5-phosphate <=> D-Ribose 5-phosphate. Reaction R01056 (Maeo_0737), as in step 5 of module M00007.

Pentose phosphate pathway (Pentose phosphate cycle) (module M00004, partly present)
Step 1: beta-D-Glucose 6-phosphate => D-Glucono-1,5-lactone 6-phosphate. Reaction R02736 or R10907.
Step 2: D-Glucono-1,5-lactone 6-phosphate => 6-Phospho-D-gluconate. Reaction R02035.
Step 3: 6-Phospho-D-gluconate => D-Ribulose 5-phosphate. Reaction R01528 or R10221.
Step 4: D-Ribulose 5-phosphate <=> D-Xylulose 5-phosphate. Reaction R01529 (Maeo_1504), as in step 4 of module M00007.
Step 5: From the product of step 3: D-Ribulose 5-phosphate <=> D-Ribose 5-phosphate. Reaction R01056 (Maeo_0737), as in step 5 of module M00007.
Step 6: D-Ribose 5-phosphate + D-Xylulose 5-phosphate <=> Sedoheptulose 7-phosphate + D-Glyceraldehyde 3-phosphate. Reaction R01641 (Maeo_1503, Maeo_1505), as in step 3 of module M00007.
Step 7: Sedoheptulose 7-phosphate + D-Glyceraldehyde 3-phosphate <=> D-Erythrose 4-phosphate + D-Fructose 6-phosphate. Reaction R08575 (Maeo_0278), as in step 2 of module M00007.
Step 8: D-Erythrose 4-phosphate + D-Xylulose 5-phosphate <=> D-Fructose 6-phosphate + D-Glyceraldehyde 3-phosphate. Reaction R01067 (Maeo_1503, Maeo_1505), as in step 1 of module M00007.
Step 9: D-Fructose 6-phosphate <=> alpha-D-Glucose 6-phosphate. alpha-D-Glucose 6-phosphate <=> D-Fructose 6-phosphate (R13199, EC 5.3.1.9). Catalysed by glucose-6-phosphate isomerase: Maeo_0006.
Step 10: alpha-D-Glucose 6-phosphate <=> beta-D-Glucose 6-phosphate (R02739, EC 5.3.1.9). Catalysed by glucose-6-phosphate isomerase: Maeo_0006.

Further reactions
D-Fructose 1,6-bisphosphate <=> D-Glyceraldehyde 3-phosphate. D-Fructose 1,6-bisphosphate <=> Glycerone phosphate + D-Glyceraldehyde 3-phosphate (R01068, EC 4.1.2.13). Catalysed by fructose 1,6-bisphosphate aldolase/phosphatase: Maeo_0171; fructose-bisphosphate aldolase / 6-deoxy-5-ketofructose 1-phosphate synthase: Maeo_0690; fructose-bisphosphate aldolase / 2-amino-3,7-dideoxy-D-threo-hept-6-ulosonate synthase: Maeo_0316.
D-Ribose 5-phosphate <=> 5-Phospho-alpha-D-ribose 1-diphosphate. ATP + D-Ribose 5-phosphate <=> AMP + 5-Phospho-alpha-D-ribose 1-diphosphate (R01049, EC 2.7.6.1). Catalysed by ribose-phosphate pyrophosphokinase: Maeo_0167.
D-Fructose 1,6-bisphosphate => D-Fructose 6-phosphate. D-Fructose 1,6-bisphosphate + H2O <=> D-Fructose 6-phosphate + Orthophosphate (R00762, EC 3.1.3.11). Catalysed by fructose 1,6-bisphosphate aldolase/phosphatase: Maeo_0171.
D-Fructose 6-phosphate => D-Fructose 1,6-bisphosphate. ADP + D-Fructose 6-phosphate <=> AMP + D-Fructose 1,6-bisphosphate (R05805, EC 2.7.1.146). Catalysed by ADP-dependent phosphofructokinase/glucokinase: Maeo_0005.
alpha-D-Glucose 6-phosphate <=> beta-D-Fructose 6-phosphate (R02740, EC 5.3.1.9). Catalysed by glucose-6-phosphate isomerase: Maeo_0006.
D-Ribose 1,5-bisphosphate <=> D-Ribulose 1,5-bisphosphate (R10555, EC 5.3.1.29). Catalysed by ribose 1,5-bisphosphate isomerase: Maeo_0673.

Modules complete in this genome
PRPP biosynthesis, ribose-5P => PRPP (M00005)
Pentose phosphate pathway, non-oxidative phase, fructose-6P => ribose-5P (M00007)
Pentose phosphate pathway, archaea, fructose-6P => ribose-5P (M00580)
